One subsystem of YL32 (AGStecher/OMM12-Resource), a genome-scale metabolic model of Enterocloster clostridioformis: 38 reactions and 1 gene.

reaction | equation | compartment | EC | gene rule | PMID
Butanoate:CoA ligase (AMP-forming) | ATP + CoA + Butyrate => PPi + H+ + AMP + Butyryl-CoA | cytosol | 6.2.1.3 | - | -
Palmitate:CoA ligase (AMP-forming) | ATP + CoA + Palmitate => PPi + H+ + AMP + Palmitoyl-CoA | cytosol | 6.2.1.3 | - | -
acyl-CoA oxidase (hexadecanoyl-CoA), peroxisomal | O2 + Palmitoyl-CoA => H2O2 + (2E)-Hexadecenoyl-CoA | cytosol | 1.3.3.6 | QQQ98179_1 | -
FACOAL140(ISO) | ATP + CoA + fa1 => PPi + AMP + fa1coa | cytosol | 6.2.1.3 | - | -
FACOAL150(anteiso) | ATP + CoA + fa4 => PPi + AMP + fa4coa | cytosol | 6.2.1.3 | - | -
FACOAL150(ISO) | ATP + CoA + fa3 => PPi + AMP + fa3coa | cytosol | 6.2.1.3 | - | -
FACOAL160(ISO) | ATP + CoA + fa6 => PPi + AMP + fa6coa | cytosol | 6.2.1.3 | - | -
FACOAL170(anteiso) | ATP + CoA + fa12 => PPi + AMP + fa12coa | cytosol | 6.2.1.3 | - | -
FACOAL170(ISO) | ATP + CoA + fa11 => PPi + AMP + fa11coa | cytosol | 6.2.1.3 | - | -
acyl-coenzyme A ligase | ATP + CoA + Myristic acid => PPi + H+ + AMP + Myristoyl-CoA | cytosol | 6.2.1.3 | - | -
acyl-CoA oxidase | O2 + Myristoyl-CoA => H2O2 + (2E)-Tetradecenoyl-CoA | cytosol | 1.3.3.6 | QQQ98179_1 | -
fatty-acid-CoA ligase (decanoate transport via vectoral Co-A coupling) | ATP [cytosol] + CoA [cytosol] + H+ [extracellular space] + Decanoate [extracellular space] => PPi [cytosol] + 2 H+ [cytosol] + AMP [cytosol] + Decanoyl-CoA [cytosol] | several | 6.2.1.3 | - | -
acyl-CoA oxidase (decanoyl-CoA), peroxisomal | O2 + Decanoyl-CoA => H2O2 + (2E)-Decenoyl-CoA | cytosol | 1.3.3.6 | QQQ98179_1 | -
fatty-acid-CoA ligase (dodecanoate transport via vectoral Co-A coupling) | ATP [cytosol] + CoA [cytosol] + H+ [extracellular space] + ddca [extracellular space] => PPi [cytosol] + 2 H+ [cytosol] + AMP [cytosol] + Lauroyl-CoA [cytosol] | several | 6.2.1.3 | - | -
acyl-CoA oxidase (dodecanoyl-CoA), peroxisomal | O2 + Lauroyl-CoA => H2O2 + (2E)-Dodecenoyl-CoA | cytosol | 1.3.3.6 | QQQ98179_1 | -
fatty-acid-CoA ligase (tetradecanoate transport via vectoral Co-A coupling) | ATP [cytosol] + CoA [cytosol] + H+ [extracellular space] + Myristic acid [extracellular space] => PPi [cytosol] + 2 H+ [cytosol] + AMP [cytosol] + Myristoyl-CoA [cytosol] | several | 6.2.1.3 | - | -
fatty-acid-CoA ligase (tetradecenoate transport via vectoral Co-A coupling) | ATP [cytosol] + CoA [cytosol] + H+ [extracellular space] + tetradecenoate [extracellular space] => PPi [cytosol] + H+ [cytosol] + AMP [cytosol] + Tetradecenoyl-CoA [cytosol] | several | 6.2.1.3 | - | -
fatty-acid-CoA ligase (hexadecanoate transport via vectoral Co-A coupling) | ATP [cytosol] + CoA [cytosol] + H+ [extracellular space] + Palmitate [extracellular space] => PPi [cytosol] + 2 H+ [cytosol] + AMP [cytosol] + Palmitoyl-CoA [cytosol] | several | 6.2.1.3 | - | -
fatty-acid-CoA ligase (hexadecenoate transport via vectoral Co-A coupling) | ATP [cytosol] + CoA [cytosol] + H+ [extracellular space] + hexadecenoate [extracellular space] => PPi [cytosol] + H+ [cytosol] + AMP [cytosol] + Hexadecenoyl-CoA [cytosol] | several | 6.2.1.3 | - | -
fatty-acid-CoA ligase (octadecanoate transport via vectoral Co-A coupling) | ATP [cytosol] + CoA [cytosol] + H+ [extracellular space] + ocdca [extracellular space] => PPi [cytosol] + 2 H+ [cytosol] + AMP [cytosol] + strcoa [cytosol] | several | 6.2.1.3 | - | -
acyl-CoA oxidase (octadecanoyl-CoA), peroxisomal | H+ + O2 + strcoa => H2O2 + (2E)-Octadecenoyl-CoA | cytosol | 1.3.3.6 | QQQ98179_1 | -
fatty-acid-CoA ligase (octadecenoate transport via vectoral Co-A coupling) | ATP [cytosol] + CoA [cytosol] + H+ [extracellular space] + octadecenoate [extracellular space] => PPi [cytosol] + H+ [cytosol] + AMP [cytosol] + Octadecenoyl-CoA [cytosol] | several | 6.2.1.3 | - | -
fatty-acid-CoA ligase (hexanoate transport via vectoral Co-A coupling) | ATP [cytosol] + CoA [cytosol] + H+ [extracellular space] + Hexanoate [extracellular space] => PPi [cytosol] + 2 H+ [cytosol] + AMP [cytosol] + Hexanoyl-CoA [cytosol] | several | 6.2.1.3 | - | -
fatty-acid-CoA ligase (octanoate transport via vectoral Co-A coupling) | ATP [cytosol] + CoA [cytosol] + H+ [extracellular space] + octanoate [extracellular space] => PPi [cytosol] + 2 H+ [cytosol] + AMP [cytosol] + Octanoyl-CoA [cytosol] | several | 6.2.1.3 | - | -
octanoyl-CoA ligase | ATP + CoA + octanoate => PPi + H+ + AMP + Octanoyl-CoA | cytosol | 6.2.1.3 | - | -
fatty-acid--CoA ligase (octadecynoate) | ATP + CoA + octadecynoate => PPi + AMP + Octadecynoyl-CoA | cytosol | 6.2.1.3 | - | -
acyl-coenzyme A ligase | ATP + CoA + ocdca => PPi + H+ + AMP + strcoa | cytosol | 6.2.1.3 | - | -
acyl-coenzyme A ligase | ATP + CoA + ddca => PPi + H+ + AMP + Lauroyl-CoA | cytosol | 6.2.1.3 | - | -
fatty-acid--CoA ligase (decanoate), peroxisomal | ATP + CoA + Decanoate => PPi + H+ + AMP + Decanoyl-CoA | cytosol | 6.2.1.3 | - | -
fatty-acid--CoA ligase (Iso-C16:1) | ATP + CoA + Fatty acid (Iso-C16:1) <=> PPi + H+ + AMP + Iso-C16:1 CoA | cytosol | 6.2.1.3 | - | -
fatty-acid--CoA ligase (anteiso-C17:1) | ATP + CoA + Fatty acid (Anteiso-C17:1) <=> PPi + H+ + AMP + Anteiso-C17:1 CoA | cytosol | 6.2.1.3 | - | -
fatty-acid--CoA ligase (Iso-C17:1) | ATP + CoA + Fatty acid (Iso-C17:1) <=> PPi + H+ + AMP + Iso-C17:1 CoA | cytosol | 6.2.1.3 | - | -
fatty-acid--CoA ligase (Iso-C14:0) | ATP + CoA + fa1 => PPi + AMP + Iso-C14:0 CoA | cytosol | 6.2.1.3 | - | -
fatty-acid--CoA ligase (anteiso-C15:0) | ATP + CoA + fa4 => PPi + AMP + Anteiso-C15:0 CoA | cytosol | 6.2.1.3 | - | -
fatty-acid--CoA ligase (Iso-C15:0) | ATP + CoA + fa3 => PPi + AMP + Iso-C15:0 CoA | cytosol | 6.2.1.3 | - | -
fatty-acid--CoA ligase (Iso-C16:0) | ATP + CoA + fa6 => PPi + AMP + Iso-C16:0 CoA | cytosol | 6.2.1.3 | - | -
fatty-acid--CoA ligase (Iso-C17:0) | ATP + CoA + fa11 => PPi + AMP + Iso-C17:0 CoA | cytosol | 6.2.1.3 | - | -
acyl coa transferase (c18:1(c9)) | ATP + CoA + Oleate => PPi + H+ + AMP + cis-octadec-9-enoyl-coa | cytosol | 6.2.1.3 | - | -

Subsystem: 6-gingerol analog biosynthesis (engineered)